# Cell wall organisation > cell wall proteins > expansin activities > beta-like-class expansin

Organism: Lotus japonicus
Source: MapMan bin assignment (MapMan store resource 543)

Genes assigned to this bin (6):
lotjagi2g1v0419100, lotjagi4g1v0191100, lotjagi4g1v0195900, lotjagi4g1v0196100, lotjagi4g1v0196300, lotjagi4g1v0245800

Identifier: 21.4.2.4
Parent bin: Cell wall organisation > cell wall proteins > expansin activities
